Organism: Trifolium pratense
Source: MapMan bin assignment (PLAZA 5.0)

Genes assigned to this bin (2):
- TPR.G1770
- TPR.G1830

MapMan bin: Protein translocation > endoplasmic reticulum > GET post-translational insertion system > GET4-GET5 scaffold subcomplex > GET3-recruitment component GET4
Identifier: 23.3.2.3.1
Parent bin: Protein translocation > endoplasmic reticulum > GET post-translational insertion system > GET4-GET5 scaffold subcomplex
